1,2-propanediol degradation in Candidatus Borkfalkia ceftriaxoniphila

Class: Polyol metabolism. Proteins placed by automatic annotation (unreviewed entries).

Member: phosphate propanoyltransferase (EC 2.3.1.222). Genes: pduL (ESZ91_10820, A0A4Q2K492)
  propanoyl-CoA + phosphate = propanoyl phosphate + CoA [RHEA:28046]
